7-cyano-7-deazaguanine biosynthesis in Helicobacter ailurogastricus

Class: Purine metabolism. Proteins placed by automatic annotation (unreviewed entries).

Member: 6-carboxytetrahydropterin synthase (EC 4.1.2.50). Genes: HAL011_04530 (A0A0K2XEB3)
  7,8-dihydroneopterin 3'-triphosphate + H2O = 6-carboxy-5,6,7,8-tetrahydropterin + triphosphate + acetaldehyde + 2 H(+) [RHEA:27966]
Member: 7-carboxy-7-deazaguanine synthase (EC 4.3.99.3). Genes: queE (HAL011_04520, A0A0K2X2L4)
  6-carboxy-5,6,7,8-tetrahydropterin + H(+) = 7-carboxy-7-carbaguanine + NH4(+) [RHEA:27974]
Member: 7-cyano-7-deazaguanine synthase (EC 6.3.4.20). Genes: queC (HAL011_08760, A0A0K2X685)
  7-carboxy-7-carbaguanine + NH4(+) + 2 ATP = 7-cyano-7-carbaguanine + 2 AMP + 2 diphosphate + 2 H(+) [RHEA:27982]
